A KEGG organism pathway
Organism: Staphylococcus pseudintermedius HKU10-03 (Prokaryotes > Bacteria > Bacilli > Staphylococcus)
Derived from the reference map by orthology, which does not show that the pathway is active here.

[Reactions]
  1D-myo-Inositol 3-phosphate => myo-Inositol. 1D-myo-Inositol 3-phosphate + H2O <=> myo-Inositol + Orthophosphate (R01187, EC 3.1.3.25). Catalysed by myo-inositol-1(or 4)-monophosphatase: SPSINT_0815, SPSINT_1975.
  1-Phosphatidyl-D-myo-inositol => Inositol 1-phosphate. 1-Phosphatidyl-D-myo-inositol + H2O <=> Inositol 1-phosphate + 1,2-Diacyl-sn-glycerol (R03332, EC 3.1.4.3). Catalysed by phospholipase C: SPSINT_0234.
  Inositol 1-phosphate => myo-Inositol. Inositol 1-phosphate + H2O <=> myo-Inositol + Orthophosphate (R01185, EC 3.1.3.25). Catalysed by myo-inositol-1(or 4)-monophosphatase: SPSINT_0815, SPSINT_1975.
  Glycerone phosphate => D-Glyceraldehyde 3-phosphate. D-Glyceraldehyde 3-phosphate <=> Glycerone phosphate (R01015, EC 5.3.1.1). Catalysed by triosephosphate isomerase (TIM): SPSINT_0489.
  myo-Inositol 4-phosphate => myo-Inositol. myo-Inositol 4-phosphate + H2O <=> myo-Inositol + Orthophosphate (R01186, EC 3.1.3.25). Catalysed by myo-inositol-1(or 4)-monophosphatase: SPSINT_0815, SPSINT_1975.

The pathway described above: Inositol phosphate metabolism - Staphylococcus pseudintermedius HKU10-03
KEGG pathway ssd00562
Class: Metabolism > Carbohydrate metabolism
